Target: STMND1
Organism: Homo sapiens
Evidence: text mining, prediction, high-throughput screens or automatic expansion of pathway diagrams; not curated as such by hand
Identifier: H3BQB6
Protein name: Stathmin domain-containing protein 1

Text-mined or predicted regulation:
1. Transcription factors without a cited paper, each regulates transcription of STMND1: AHR, PAX8, XBP1 [ReMap, DoRothEA confidence D]